Lipoprotein biosynthesis (signal peptide cleavage) in Alicyclobacillus vulcanalis

Class: Protein modification. Proteins placed by automatic annotation (unreviewed entries).

Other members. Genes: lspA (SAMN05421799_109103, A0A1N7NQK5)
